TCA cycle in Candidatus Pelagibacter IMCC9063

Genome GCF_000195085.1 (Alphaproteobacteria); 12 of 16 orthologous groups present.

- GltA, Citrate synthase (COG0372; EC 2.3.3.16): SAR11G3_RS04895 (WP_013695687.1, 429 aa), SAR11G3_RS06055 (WP_013695917.1, 369 aa)
- AcnA, Aconitase A (COG1048; EC 4.2.1.3): SAR11G3_RS03810 (WP_013695456.1, 887 aa), SAR11G3_RS03815 (WP_013695457.1, 873 aa)
- Icd, Isocitrate dehydrogenase (COG0538; EC 1.1.1.42): SAR11G3_RS04255 (WP_013695548.1, 404 aa)
- LeuB, Isocitrate dehydrogenase (COG0473; EC 1.1.1.42): SAR11G3_RS00065 (WP_013694653.1, 354 aa), SAR11G3_RS02185 (WP_013695110.1, 370 aa), SAR11G3_RS03775 (WP_013695449.1, 356 aa)
- SucA, 2-oxoglutarate dehydrogenase complex, dehydrogenase (E1) component (COG0567; EC 1.2.4.2): SAR11G3_RS02235 (WP_013695120.1, 983 aa)
- SucD, Succinyl-CoA synthetase, alpha subunit (COG0074; EC 6.2.1.5): SAR11G3_RS02230 (WP_013695119.1, 291 aa)
- SucC, Succinyl-CoA synthetase, beta subunit (COG0045; EC 6.2.1.5): SAR11G3_RS02225 (WP_013695118.1, 386 aa)
- SdhA, Succinate dehydrogenase, flavoprotein subunit (COG1053; EC 1.3.5.1): SAR11G3_RS02205 (WP_013695114.1, 594 aa), SAR11G3_RS03760 (WP_013695446.1, 489 aa), SAR11G3_RS06380 (WP_013695988.1, 493 aa)
- SdhB/FrdB, Succinate dehydrogenase, Fe-S protein subunit (COG0479; EC 1.3.5.1): SAR11G3_RS02210 (WP_013695115.1, 257 aa)
- FumC, Fumarase hydratase, class II (COG0114; EC 4.2.1.2): SAR11G3_RS03620 (WP_013695415.1, 462 aa)
- Mdh, Malate dehydrogenase (COG0039; EC 1.1.1.37): SAR11G3_RS02220 (WP_013695117.1, 320 aa)
- AllD, Malate dehydrogenase (COG2055; EC 1.1.1.37): SAR11G3_RS03765 (WP_013695447.1, 354 aa)
Not found in this genome: AcnB (COG1049), IcdM (COG2838), TtdA (COG1951), FumA (COG1838)
